L-arginine biosynthesis in Desulfobulbus oligotrophicus

Class: Amino-acid biosynthesis. Proteins placed by automatic annotation (unreviewed entries).

Sub-pathway: N(2)-acetyl-L-ornithine from L-glutamate
Step 1 of 4: amino-acid N-acetyltransferase (EC 2.3.1.1); glutamate N-acetyltransferase (EC 2.3.1.35). Genes: argJ (HP555_08945, A0A7T5VDP1)
  L-glutamate + acetyl-CoA = N-acetyl-L-glutamate + CoA + H(+) [RHEA:24292]
  N(2)-acetyl-L-ornithine + L-glutamate = N-acetyl-L-glutamate + L-ornithine [RHEA:15349]
Step 2 of 4: acetylglutamate kinase (EC 2.7.2.8). Genes: argB (HP555_02685, A0A7T5VBM7)
  N-acetyl-L-glutamate + ATP = N-acetyl-L-glutamyl 5-phosphate + ADP [RHEA:14629]
Step 3 of 4: N-acetyl-gamma-glutamyl-phosphate reductase (EC 1.2.1.38). Genes: argC (HP555_12915, A0A7T5VF69)
  N-acetyl-L-glutamate 5-semialdehyde + phosphate + NADP(+) = N-acetyl-L-glutamyl 5-phosphate + NADPH + H(+) [RHEA:21588]
Step 4 of 4: acetylornithine transaminase (EC 2.6.1.11). Genes: argD (HP555_02680, A0A7T5VBI3)
  N(2)-acetyl-L-ornithine + 2-oxoglutarate = N-acetyl-L-glutamate 5-semialdehyde + L-glutamate [RHEA:18049]

Sub-pathway: carbamoyl phosphate from bicarbonate
Step 1 of 1: carbamoyl-phosphate synthase (glutamine-hydrolyzing) (EC 6.3.5.5). Genes: carA (HP555_12980, A0A7T6ARB7)
  hydrogencarbonate + L-glutamine + 2 ATP + H2O = carbamoyl phosphate + L-glutamate + 2 ADP + phosphate + 2 H(+) [RHEA:18633]
  L-glutamine + H2O = L-glutamate + NH4(+) [RHEA:15889]
Step 1 of 1: carbamoyl-phosphate synthase (glutamine-hydrolyzing) (EC 6.3.5.5); carbamoyl-phosphate synthase (ammonia) (EC 6.3.4.16). Genes: carB (HP555_12975, A0A7T6ARN5)
  hydrogencarbonate + L-glutamine + 2 ATP + H2O = carbamoyl phosphate + L-glutamate + 2 ADP + phosphate + 2 H(+) [RHEA:18633]
  hydrogencarbonate + NH4(+) + 2 ATP = carbamoyl phosphate + 2 ADP + phosphate + 2 H(+) [RHEA:18029]

Sub-pathway: L-arginine from L-ornithine and carbamoyl phosphate
Step 2 of 3: argininosuccinate synthase (EC 6.3.4.5). Genes: argG (HP555_02665, A0A7T5VBH9)
  L-citrulline + L-aspartate + ATP = 2-(N(omega)-L-arginino)succinate + AMP + diphosphate + H(+) [RHEA:10932]
Step 3 of 3: argininosuccinate lyase (EC 4.3.2.1). Genes: argH (HP555_02660, A0A7T5VBP9)
  2-(N(omega)-L-arginino)succinate = fumarate + L-arginine [RHEA:24020]
